A KEGG organism pathway
Organism: Candidatus Nitrohelix vancouverensis (Prokaryotes > Bacteria > Nitrospinota > Nitrohelix)
The steps and any description are KEGG's general ones. This genome's genes are matched to them by orthology.
Only part of this genome's gene assignments is listed here.

Reaction sequence 1 (genes listed for only part of it)
1. L-Glutamate => L-Glutamyl 5-phosphate. ATP + L-Glutamate <=> ADP + L-Glutamyl 5-phosphate (R00239, EC 2.7.2.11). Catalysed by glutamate 5-kinase: proB (G3M78_14270).
2. L-Glutamyl 5-phosphate => L-Glutamate 5-semialdehyde. Reaction R03313.
3. L-Glutamate 5-semialdehyde <=> (S)-1-Pyrroline-5-carboxylate. L-Glutamate 5-semialdehyde <=> (S)-1-Pyrroline-5-carboxylate + H2O (R03314). Non-enzymatic.
4. (S)-1-Pyrroline-5-carboxylate <=> L-Proline. L-Proline + NADP+ <=> (S)-1-Pyrroline-5-carboxylate + NADPH + H+ (R01251, EC 1.5.1.2). Catalysed by pyrroline-5-carboxylate reductase: proC (G3M78_14460).

Further reactions
- L-Arginine => Agmatine. L-Arginine <=> Agmatine + CO2 (R00566, EC 4.1.1.19). Catalysed by arginine decarboxylase: speA (G3M78_13180).
- (S)-1-Pyrroline-5-carboxylate <=> L-Proline. L-Proline + NAD+ <=> (S)-1-Pyrroline-5-carboxylate + NADH + H+ (R01248, EC 1.5.1.2). Catalysed by pyrroline-5-carboxylate reductase: proC.
- L-1-Pyrroline-3-hydroxy-5-carboxylate => Hydroxyproline. Hydroxyproline + NAD+ <=> L-1-Pyrroline-3-hydroxy-5-carboxylate + NADH + H+ (R03291, EC 1.5.1.2). Catalysed by pyrroline-5-carboxylate reductase: proC.
- L-1-Pyrroline-3-hydroxy-5-carboxylate => Hydroxyproline. Hydroxyproline + NADP+ <=> L-1-Pyrroline-3-hydroxy-5-carboxylate + NADPH + H+ (R03293, EC 1.5.1.2). Catalysed by pyrroline-5-carboxylate reductase: proC.
- L-erythro-4-Hydroxyglutamate => (4R)-4-Hydroxy-2-oxoglutarate. L-erythro-4-Hydroxyglutamate + 2-Oxoglutarate <=> (4R)-4-Hydroxy-2-oxoglutarate + L-Glutamate (R05052, EC 2.6.1.1). Catalysed by aspartate aminotransferase: G3M78_05440.

The pathway described above: Arginine and proline metabolism - Candidatus Nitrohelix vancouverensis
KEGG pathway nva00330
Class: Metabolism > Amino acid metabolism

Modules complete in this genome
- Proline biosynthesis, glutamate => proline (M00015)
